Organism: Medicago truncatula
Source: MapMan bin assignment (PLAZA 5.0)

TKL kinase superfamily (837):
Medtr0007s0020, Medtr0007s0390, Medtr0015s0030, Medtr0015s0090, Medtr0049s0070, Medtr0070s0020, Medtr0074s0060, Medtr0090s0020, Medtr0148s0080, Medtr0194s0030, Medtr0280s0040, Medtr0341s0020, Medtr0365s0020, Medtr0365s0030, Medtr0400s0030, Medtr0400s0040, Medtr0722s0020, Medtr1g009270, Medtr1g009310, Medtr1g010220, Medtr1g010240, Medtr1g010260, Medtr1g012550, Medtr1g012610, Medtr1g013040,
Medtr1g014240, Medtr1g015020, Medtr1g015050, Medtr1g015530, Medtr1g016300, Medtr1g020060, Medtr1g021570, Medtr1g021610, Medtr1g021630, Medtr1g021632, Medtr1g021635, Medtr1g021642, Medtr1g021845, Medtr1g022265, Medtr1g026160, Medtr1g027490, Medtr1g027570, Medtr1g027580, Medtr1g027600, Medtr1g027640, Medtr1g027660, Medtr1g027670, Medtr1g028890, Medtr1g029610, Medtr1g029690,
Medtr1g029940, Medtr1g033000, Medtr1g033010, Medtr1g033040, Medtr1g038890, Medtr1g039220, Medtr1g039240, Medtr1g039310, Medtr1g040073, Medtr1g040525, Medtr1g040545, Medtr1g040555, Medtr1g040615, Medtr1g047670, Medtr1g048360, Medtr1g050520, Medtr1g050690, Medtr1g052275, Medtr1g052425, Medtr1g052880, Medtr1g053525, Medtr1g054340, Medtr1g061190, Medtr1g061590, Medtr1g063910,
Medtr1g064560, Medtr1g066950, Medtr1g067140, Medtr1g069340, Medtr1g069470, Medtr1g079430, Medtr1g079520, Medtr1g080440, Medtr1g080740, Medtr1g081790, Medtr1g082310, Medtr1g082580, Medtr1g084790, Medtr1g086230, Medtr1g086870, Medtr1g088930, Medtr1g088935, Medtr1g088940, Medtr1g089570, Medtr1g089600, Medtr1g090020, Medtr1g090520, Medtr1g094730, Medtr1g096260, Medtr1g096270,
Medtr1g097160, Medtr1g097580, Medtr1g098360, Medtr1g099110, Medtr1g099260, Medtr1g099400, Medtr1g100110, Medtr1g100787, Medtr1g100820, Medtr1g102190, Medtr1g102360, Medtr1g102500, Medtr1g103270, Medtr1g104890, Medtr1g105585, Medtr1g105595, Medtr1g105600, Medtr1g105615, Medtr1g105640, Medtr1g105650, Medtr1g105655, Medtr1g105700, Medtr1g105710, Medtr1g105725, Medtr1g105750,
Medtr1g105755, Medtr1g105800, Medtr1g105820, Medtr1g107460, Medtr1g109580, Medtr1g110110, Medtr1g110120, Medtr1g110130, Medtr1g110180, Medtr1g110280, Medtr1g113960, Medtr1g116520, Medtr1g117060, Medtr2g005810, Medtr2g006910, Medtr2g008360, Medtr2g008370, Medtr2g008380, Medtr2g008390, Medtr2g008400, Medtr2g009670, Medtr2g010470, Medtr2g011150, Medtr2g011160, Medtr2g011170,
Medtr2g011180, Medtr2g011190, Medtr2g011210, Medtr2g011230, Medtr2g011240, Medtr2g011270, Medtr2g011280, Medtr2g011340, Medtr2g012670, Medtr2g013720, Medtr2g013900, Medtr2g014560, Medtr2g014650, Medtr2g014960, Medtr2g016320, Medtr2g016360, Medtr2g016400, Medtr2g016500, Medtr2g016530, Medtr2g016580, Medtr2g017825, Medtr2g019990, Medtr2g020810, Medtr2g022810, Medtr2g024290,
Medtr2g024330, Medtr2g028580, Medtr2g030310, Medtr2g030380, Medtr2g031520, Medtr2g031530, Medtr2g034020, Medtr2g036430, Medtr2g036440, Medtr2g036460, Medtr2g036490, Medtr2g036500, Medtr2g039290, Medtr2g040910, Medtr2g041960, Medtr2g042710, Medtr2g043380, Medtr2g046130, Medtr2g054870, Medtr2g070020, Medtr2g072520, Medtr2g073250, Medtr2g073520, Medtr2g073540, Medtr2g073560,
Medtr2g073600, Medtr2g073630, Medtr2g073640, Medtr2g073650, Medtr2g074840, Medtr2g074870, Medtr2g074980, Medtr2g074990, Medtr2g075010, Medtr2g075060, Medtr2g075250, Medtr2g078810, Medtr2g080080, Medtr2g080090, Medtr2g080220, Medtr2g081470, Medtr2g081500, Medtr2g081520, Medtr2g082430, Medtr2g084120, Medtr2g087230, Medtr2g087680, Medtr2g089290, Medtr2g089360, Medtr2g089440,
Medtr2g090120, Medtr2g090250, Medtr2g090410, Medtr2g090710, Medtr2g092980, Medtr2g094910, Medtr2g095180, Medtr2g095880, Medtr2g095920, Medtr2g095950, Medtr2g096160, Medtr2g096850, Medtr2g096950, Medtr2g096970, Medtr2g097860, Medtr2g098910, Medtr2g099530, Medtr2g100290, Medtr2g103810, Medtr2g103950, Medtr2g104790, Medtr2g105260, Medtr2g105680, Medtr2g105900, Medtr2g105930,
Medtr2g437730, Medtr2g449790, Medtr2g461180, Medtr3g007510, Medtr3g007630, Medtr3g007650, Medtr3g007870, Medtr3g008270, Medtr3g008280, Medtr3g009400, Medtr3g011910, Medtr3g011930, Medtr3g019120, Medtr3g019390, Medtr3g019420, Medtr3g019490, Medtr3g019500, Medtr3g019530, Medtr3g019580, Medtr3g020230, Medtr3g020280, Medtr3g020320, Medtr3g020330, Medtr3g031470, Medtr3g031480,
Medtr3g031490, Medtr3g031500, Medtr3g031580, Medtr3g031600, Medtr3g031610, Medtr3g031640, Medtr3g034100, Medtr3g040800, Medtr3g047890, Medtr3g050780, Medtr3g051420, Medtr3g060880, Medtr3g062500, Medtr3g062570, Medtr3g062590, Medtr3g064080, Medtr3g064090, Medtr3g064110, Medtr3g067650, Medtr3g067795, Medtr3g068025, Medtr3g069050, Medtr3g070220, Medtr3g070800, Medtr3g071480,
Medtr3g072800, Medtr3g075440, Medtr3g076970, Medtr3g078000, Medtr3g078110, Medtr3g079850, Medtr3g080050, Medtr3g080170, Medtr3g084510, Medtr3g086120, Medtr3g087060, Medtr3g088640, Medtr3g088750, Medtr3g088755, Medtr3g088760, Medtr3g088775, Medtr3g088780, Medtr3g088785, Medtr3g088930, Medtr3g090480, Medtr3g090660, Medtr3g092390, Medtr3g092420, Medtr3g093710, Medtr3g093930,
Medtr3g095100, Medtr3g096555, Medtr3g100090, Medtr3g102180, Medtr3g102400, Medtr3g104660, Medtr3g104900, Medtr3g105320, Medtr3g106320, Medtr3g107070, Medtr3g109080, Medtr3g109100, Medtr3g109110, Medtr3g109820, Medtr3g110450, Medtr3g110840, Medtr3g110860, Medtr3g111510, Medtr3g113140, Medtr3g114900, Medtr3g115490, Medtr3g115500, Medtr3g116450, Medtr3g116590, Medtr3g116640,
Medtr3g117850, Medtr3g415610, Medtr3g437630, Medtr3g449390, Medtr3g449540, Medtr3g460810, Medtr3g462390, Medtr3g462840, Medtr3g464080, Medtr3g465470, Medtr4g005130, Medtr4g014070, Medtr4g014350, Medtr4g014900, Medtr4g018790, Medtr4g020070, Medtr4g028090, Medtr4g028140, Medtr4g029710, Medtr4g035180, Medtr4g036505, Medtr4g036575, Medtr4g037015, Medtr4g037720, Medtr4g040480,
Medtr4g046113, Medtr4g051605, Medtr4g052290, Medtr4g058570, Medtr4g058710, Medtr4g061833, Medtr4g061930, Medtr4g063930, Medtr4g063940, Medtr4g065003, Medtr4g065087, Medtr4g067230, Medtr4g069970, Medtr4g070970, Medtr4g073140, Medtr4g074080, Medtr4g080030, Medtr4g081640, Medtr4g081650, Medtr4g081655, Medtr4g081665, Medtr4g081675, Medtr4g081685, Medtr4g081730, Medtr4g081750,
Medtr4g082325, Medtr4g085810, Medtr4g088320, Medtr4g088745, Medtr4g088750, Medtr4g088755, Medtr4g091570, Medtr4g091670, Medtr4g091680, Medtr4g091690, Medtr4g091730, Medtr4g091760, Medtr4g091780, Medtr4g091820, Medtr4g091840, Medtr4g091850, Medtr4g091860, Medtr4g092070, Medtr4g093040, Medtr4g093050, Medtr4g093070, Medtr4g093080, Medtr4g093110, Medtr4g093140, Medtr4g094462,
Medtr4g094610, Medtr4g094790, Medtr4g094858, Medtr4g094885, Medtr4g094958, Medtr4g095012, Medtr4g095018, Medtr4g095032, Medtr4g095042, Medtr4g095045, Medtr4g097880, Medtr4g098740, Medtr4g098890, Medtr4g099130, Medtr4g105070, Medtr4g105370, Medtr4g105540, Medtr4g105770, Medtr4g106980, Medtr4g107620, Medtr4g108270, Medtr4g109010, Medtr4g109170, Medtr4g111925, Medtr4g113100,
Medtr4g113710, Medtr4g115120, Medtr4g115630, Medtr4g116520, Medtr4g118855, Medtr4g122160, Medtr4g123870, Medtr4g123880, Medtr4g124990, Medtr4g125260, Medtr4g125930, Medtr4g126270, Medtr4g126970, Medtr4g127840, Medtr4g128650, Medtr4g128990, Medtr4g129010, Medtr4g130210, Medtr4g130390, Medtr4g130920, Medtr4g131900, Medtr4g132860, Medtr4g133920, Medtr5g005450, Medtr5g005480,
Medtr5g005520, Medtr5g005530, Medtr5g006560, Medtr5g009600, Medtr5g009660, Medtr5g010440, Medtr5g010730, Medtr5g011410, Medtr5g011840, Medtr5g013610, Medtr5g014700, Medtr5g014720, Medtr5g017080, Medtr5g018570, Medtr5g019040, Medtr5g019050, Medtr5g019070, Medtr5g019700, Medtr5g019940, Medtr5g021670, Medtr5g023150, Medtr5g023980, Medtr5g024450, Medtr5g025020, Medtr5g025840,
Medtr5g025850, Medtr5g025860, Medtr5g025890, Medtr5g025930, Medtr5g025950, Medtr5g026000, Medtr5g026010, Medtr5g026090, Medtr5g026150, Medtr5g026160, Medtr5g026200, Medtr5g026370, Medtr5g026510, Medtr5g026760, Medtr5g030920, Medtr5g031870, Medtr5g033490, Medtr5g033690, Medtr5g033820, Medtr5g034210, Medtr5g035030, Medtr5g035910, Medtr5g037410, Medtr5g038450, Medtr5g038600,
Medtr5g038870, Medtr5g042440, Medtr5g044680, Medtr5g045910, Medtr5g047060, Medtr5g047070, Medtr5g047110, Medtr5g047120, Medtr5g055070, Medtr5g055310, Medtr5g055470, Medtr5g065130, Medtr5g066490, Medtr5g067250, Medtr5g068190, Medtr5g068210, Medtr5g068250, Medtr5g068260, Medtr5g068770, Medtr5g069600, Medtr5g075630, Medtr5g075650, Medtr5g077100, Medtr5g077430, Medtr5g078080,
Medtr5g079840, Medtr5g082270, Medtr5g082290, Medtr5g082420, Medtr5g082460, Medtr5g082630, Medtr5g082920, Medtr5g083480, Medtr5g083910, Medtr5g085700, Medtr5g085790, Medtr5g086030, Medtr5g086040, Medtr5g086080, Medtr5g086090, Medtr5g086120, Medtr5g086130, Medtr5g086540, Medtr5g087350, Medtr5g087360, Medtr5g087780, Medtr5g088400, Medtr5g090100, Medtr5g091380, Medtr5g091880,
Medtr5g091950, Medtr5g092120, Medtr5g095970, Medtr5g098970, Medtr5g099130, Medtr6g007603, Medtr6g007690, Medtr6g009370, Medtr6g011330, Medtr6g011570, Medtr6g012810, Medtr6g015190, Medtr6g015265, Medtr6g015805, Medtr6g016040, Medtr6g016495, Medtr6g023390, Medtr6g027720, Medtr6g033130, Medtr6g036780, Medtr6g036790, Medtr6g036840, Medtr6g036890, Medtr6g040210, Medtr6g043510,
Medtr6g043790, Medtr6g044740, Medtr6g044830, Medtr6g048090, Medtr6g053000, Medtr6g055960, Medtr6g057750, Medtr6g057770, Medtr6g060230, Medtr6g079540, Medtr6g083020, Medtr6g088510, Medtr6g088610, Medtr6g088755, Medtr6g088785, Medtr6g088790, Medtr6g093030, Medtr6g093050, Medtr6g463710, Medtr6g463830, Medtr6g470960, Medtr7g009320, Medtr7g015230, Medtr7g015240, Medtr7g015250,
Medtr7g015280, Medtr7g015310, Medtr7g015390, Medtr7g015420, Medtr7g015510, Medtr7g015550, Medtr7g015670, Medtr7g018200, Medtr7g018890, Medtr7g021570, Medtr7g028432, Medtr7g029650, Medtr7g030070, Medtr7g031470, Medtr7g033135, Medtr7g038690, Medtr7g039330, Medtr7g045510, Medtr7g045710, Medtr7g045860, Medtr7g051040, Medtr7g053050, Medtr7g056420, Medtr7g056430, Medtr7g056450,
Medtr7g056510, Medtr7g056590, Medtr7g056617, Medtr7g056623, Medtr7g056640, Medtr7g056647, Medtr7g056650, Medtr7g056663, Medtr7g056667, Medtr7g056680, Medtr7g057170, Medtr7g058530, Medtr7g058550, Medtr7g058810, Medtr7g058830, Medtr7g058860, Medtr7g059225, Medtr7g059285, Medtr7g061660, Medtr7g062660, Medtr7g062680, Medtr7g062700, Medtr7g062730, Medtr7g062750, Medtr7g062770,
Medtr7g062850, Medtr7g062890, Medtr7g062900, Medtr7g062920, Medtr7g062940, Medtr7g062950, Medtr7g062990, Medtr7g063010, Medtr7g063030, Medtr7g067530, Medtr7g070200, Medtr7g072710, Medtr7g073230, Medtr7g073290, Medtr7g073660, Medtr7g073710, Medtr7g074010, Medtr7g074610, Medtr7g077150, Medtr7g077780, Medtr7g078730, Medtr7g079320, Medtr7g079350, Medtr7g080810, Medtr7g081410,
Medtr7g081480, Medtr7g081570, Medtr7g081720, Medtr7g081780, Medtr7g082530, Medtr7g083500, Medtr7g084220, Medtr7g084250, Medtr7g086420, Medtr7g091680, Medtr7g092050, Medtr7g092430, Medtr7g092910, Medtr7g093610, Medtr7g094100, Medtr7g096980, Medtr7g098610, Medtr7g099220, Medtr7g100500, Medtr7g100630, Medtr7g101800, Medtr7g103180, Medtr7g103440, Medtr7g106210, Medtr7g109670,
Medtr7g111690, Medtr7g112440, Medtr7g113980, Medtr7g115300, Medtr7g115740, Medtr7g116130, Medtr7g116660, Medtr7g117520, Medtr7g446160, Medtr8g008820, Medtr8g010180, Medtr8g013560, Medtr8g013580, Medtr8g013600, Medtr8g013610, Medtr8g013620, Medtr8g014500, Medtr8g016120, Medtr8g016330, Medtr8g018830, Medtr8g020920, Medtr8g021350, Medtr8g023560, Medtr8g023720, Medtr8g024060,
Medtr8g027990, Medtr8g028065, Medtr8g028695, Medtr8g028880, Medtr8g030690, Medtr8g031030, Medtr8g035560, Medtr8g037700, Medtr8g041650, Medtr8g041660, Medtr8g041690, Medtr8g041710, Medtr8g041880, Medtr8g041890, Medtr8g041910, Medtr8g044230, Medtr8g046290, Medtr8g058250, Medtr8g059605, Medtr8g059615, Medtr8g061110, Medtr8g063300, Medtr8g064690, Medtr8g066700, Medtr8g067690,
Medtr8g067720, Medtr8g067735, Medtr8g067930, Medtr8g068050, Medtr8g068390, Medtr8g068530, Medtr8g068540, Medtr8g070880, Medtr8g070890, Medtr8g070910, Medtr8g073560, Medtr8g073700, Medtr8g077850, Medtr8g078300, Medtr8g078940, Medtr8g083240, Medtr8g086390, Medtr8g086490, Medtr8g087420, Medtr8g087740, Medtr8g088410, Medtr8g088780, Medtr8g089200, Medtr8g089210, Medtr8g090140,
Medtr8g095030, Medtr8g098370, Medtr8g098510, Medtr8g099195, Medtr8g100085, Medtr8g100155, Medtr8g101260, Medtr8g101300, Medtr8g101320, Medtr8g101670, Medtr8g106100, Medtr8g107000, Medtr8g107470, Medtr8g442400, Medtr8g445800, Medtr8g461110, Medtr8g465150, Medtr8g465160, Medtr8g465340, Medtr8g465410, Medtr8g465470, Medtr8g465510, Medtr8g465570, Medtr8g465580, Medtr8g465980,
Medtr8g465990, Medtr8g467150, Medtr8g468500, Medtr8g469230, Medtr8g469600, Medtr8g469780, Medtr8g469830, Medtr8g469980, Medtr8g470050, Medtr8g470400, Medtr8g470560, Medtr8g470950

Kinase (1):
Medtr8g007150

Kinase (1):
Medtr7g111610

Bifunctional kinase and mRNA endoribonuclease (3):
Medtr5g024510, Medtr8g072590, Medtr8g073190

Kinase (2):
Medtr3g026250, Medtr4g112900

Kinase (7):
Medtr1g052115, Medtr1g071480, Medtr1g081000, Medtr7g092360, Medtr4g051648, Medtr7g095450, Medtr2g087090

Kinase (1):
Medtr4g030910

Kinase (2):
Medtr3g072990, Medtr5g059280

Kinase (5):
Medtr3g095620, Medtr2g020380, Medtr1g048630, Medtr8g024100, Medtr4g019410

Kinase (1):
Medtr6g088835

Kinase (1):
Medtr7g108500

STE kinase superfamily (57):
Medtr3g073250, Medtr3g056010, Medtr4g125800, Medtr8g093730, Medtr1g103850, Medtr7g072640, Medtr5g059910, Medtr8g093090, Medtr0283s0050, Medtr5g017110, Medtr4g074875, Medtr2g100030, Medtr5g059880, Medtr3g076650, Medtr3g080960, Medtr5g017140, Medtr1g105290, Medtr1g077800, Medtr6g016260, Medtr4g049730, Medtr3g095680, Medtr7g072860, Medtr6g071280, Medtr4g005730, Medtr5g059940,
Medtr6g006770, Medtr1g100250, Medtr0154s0020, Medtr8g027265, Medtr2g023890, Medtr4g005830, Medtr5g017890, Medtr2g088020, Medtr3g056025, Medtr1g081330, Medtr0154s0040, Medtr3g096230, Medtr5g071560, Medtr7g114680, Medtr5g060350, Medtr7g029020, Medtr5g045190, Medtr5g075220, Medtr6g090470, Medtr3g099940, Medtr4g028830, Medtr0189s0010, Medtr4g094415, Medtr5g097530, Medtr6g005210,
Medtr3g101210, Medtr5g094390, Medtr8g098425, Medtr7g113490, Medtr2g078740, Medtr2g040510, Medtr4g075410

Kinase (8):
Medtr3g045010, Medtr5g086790, Medtr5g086940, Medtr5g086960, Medtr5g086970, Medtr5g087050, Medtr5g087240, Medtr5g087250

Atypical kinase (4):
Medtr4g094615, Medtr7g012400, Medtr7g076710, Medtr7g090710

Atypical kinase (20):
Medtr3g105760, Medtr8g091710, Medtr2g011640, Medtr1g095480, Medtr0053s0030, Medtr1g085610, Medtr5g077080, Medtr4g104070, Medtr1g008980, Medtr3g070410, Medtr8g464860, Medtr1g009860, Medtr6g038750, Medtr0092s0090, Medtr4g091510, Medtr3g082750, Medtr4g026450, Medtr1g046620, Medtr5g068050, Medtr3g094740

Bifunctional cGMP-dependent kinase and phosphatase (1):
Medtr6g087000

Tyrosine phosphatase (PTP) superfamily (6):
Medtr0332s0040 Medtr1g096990 Medtr4g055030 Medtr4g132810 Medtr5g085300 Medtr7g079970

Serine/threonine phosphatase superfamily (121):
Medtr0015s0140, Medtr1g011460, Medtr1g013400, Medtr1g014190, Medtr1g014640, Medtr1g015110, Medtr1g016620, Medtr1g019760, Medtr1g028300, Medtr1g039380, Medtr1g040810, Medtr1g043240, Medtr1g062950, Medtr1g067210, Medtr1g071370, Medtr1g074880, Medtr1g075800, Medtr1g079950, Medtr1g080030, Medtr1g083690, Medtr1g083750, Medtr1g085530, Medtr1g086350, Medtr1g089370, Medtr1g106855,
Medtr1g110210, Medtr1g111270, Medtr1g111570, Medtr1g112840, Medtr1g112940, Medtr1g115570, Medtr1g116260, Medtr2g008850, Medtr2g033000, Medtr2g033910, Medtr2g034560, Medtr2g040500, Medtr2g078760, Medtr2g087530, Medtr2g090190, Medtr2g093685, Medtr2g099710, Medtr2g100130, Medtr2g100160, Medtr2g100370, Medtr2g435550, Medtr3g032590, Medtr3g032660, Medtr3g032700, Medtr3g068200,
Medtr3g074610, Medtr3g080070, Medtr3g086010, Medtr3g091060, Medtr3g101540, Medtr3g104710, Medtr3g105730, Medtr3g105880, Medtr3g107880, Medtr3g107980, Medtr3g452710, Medtr3g464650, Medtr3g464700, Medtr4g007440, Medtr4g013295, Medtr4g037470, Medtr4g050540, Medtr4g063905, Medtr4g076560, Medtr4g077610, Medtr4g094208, Medtr4g094542, Medtr4g098650, Medtr4g113020, Medtr4g113480,
Medtr4g116420, Medtr4g119230, Medtr4g119830, Medtr4g120410, Medtr4g121890, Medtr4g123080, Medtr4g125810, Medtr5g009370, Medtr5g024340, Medtr5g037200, Medtr5g063940, Medtr5g071550, Medtr5g072900, Medtr5g080680, Medtr5g081230, Medtr5g093990, Medtr6g022720, Medtr6g084690, Medtr7g006040, Medtr7g021530, Medtr7g029240, Medtr7g060770, Medtr7g070510, Medtr7g080170, Medtr7g081020,
Medtr7g090530, Medtr7g090550, Medtr7g100240, Medtr7g102900, Medtr7g107310, Medtr7g112430, Medtr7g112490, Medtr7g112870, Medtr7g116150, Medtr7g116380, Medtr8g005010, Medtr8g015880, Medtr8g017240, Medtr8g062430, Medtr8g064720, Medtr8g072600, Medtr8g074930, Medtr8g085610, Medtr8g098980, Medtr8g102550, Medtr8g463130

Aspartate phosphatase superfamily (31):
Medtr5g082660, Medtr7g015130, Medtr2g049420, Medtr2g060670, Medtr5g045920, Medtr3g006690, Medtr3g085395, Medtr4g089010, Medtr7g103560, Medtr3g085400, Medtr5g095530, Medtr2g048610, Medtr7g103570, Medtr2g063913, Medtr7g015150, Medtr7g103410, Medtr4g119070, Medtr7g015170, Medtr7g015190, Medtr2g063873, Medtr7g021190, Medtr4g098510, Medtr2g017810, Medtr2g063837, Medtr8g088640,
Medtr3g070810, Medtr6g092010, Medtr7g067540, Medtr4g121140, Medtr2g064110, Medtr7g015180

Dual-specifity phosphatase families (9):
Medtr3g086540, Medtr3g498735, Medtr4g117120, Medtr4g117170, Medtr5g084720, Medtr7g023250, Medtr7g089540, Medtr8g089710, Medtr8g100000

CMGC kinase superfamily (89):
Medtr6g079470, Medtr8g070930, Medtr6g074640, Medtr7g076030, Medtr8g069620, Medtr1g020070, Medtr2g083940, Medtr2g085200, Medtr7g110060, Medtr2g084555, Medtr0349s0030, Medtr6g074670, Medtr2g032060, Medtr6g074750, Medtr8g106960, Medtr5g026960, Medtr1g061690, Medtr4g056390, Medtr3g054080, Medtr4g007750, Medtr4g094430, Medtr8g071230, Medtr4g095400, Medtr8g012450, Medtr7g114300,
Medtr1g075610, Medtr2g020210, Medtr8g103240, Medtr8g432510, Medtr1g084760, Medtr6g080470, Medtr1g086370, Medtr8g073250, Medtr6g087920, Medtr3g460950, Medtr3g040520, Medtr4g061130, Medtr8g086000, Medtr1g098300, Medtr4g099170, Medtr3g112210, Medtr4g103810, Medtr8g028720, Medtr2g005620, Medtr2g090405, Medtr3g085650, Medtr6g074870, Medtr8g005720, Medtr3g040810, Medtr2g016490,
Medtr4g118780, Medtr2g021330, Medtr3g109390, Medtr3g076540, Medtr5g053450, Medtr3g089510, Medtr3g460980, Medtr5g013590, Medtr8g461040, Medtr3g086530, Medtr4g104620, Medtr4g078290, Medtr7g011800, Medtr1g081870, Medtr2g072840, Medtr5g024270, Medtr1g111180, Medtr5g015830, Medtr8g099770, Medtr8g098845, Medtr7g073530, Medtr5g010030, Medtr4g109090, Medtr8g092290, Medtr3g096960,
Medtr6g074905, Medtr7g078690, Medtr6g013030, Medtr4g095670, Medtr5g008860, Medtr8g080190, Medtr5g082700, Medtr5g091680, Medtr4g117490, Medtr3g098760, Medtr3g060390, Medtr4g061320, Medtr4g087620, Medtr3g060330

CK kinase superfamily (20):
Medtr1g004990, Medtr3g110180, Medtr1g007150, Medtr2g039930, Medtr0543s0020, Medtr6g087070, Medtr0492s0030, Medtr7g006030, Medtr3g110240, Medtr8g102930, Medtr8g018310, Medtr1g075870, Medtr8g014050, Medtr7g085540, Medtr1g116210, Medtr1g069720, Medtr2g099670, Medtr1g042280, Medtr4g126010, Medtr7g097160

CAMK kinase superfamily (97):
Medtr0446s0050, Medtr8g099095, Medtr2g049790, Medtr7g118020, Medtr5g098510, Medtr4g128820, Medtr5g009830, Medtr1g103760, Medtr3g072320, Medtr1g076370, Medtr1g083050, Medtr3g466400, Medtr5g017830, Medtr8g088740, Medtr5g088270, Medtr4g103550, Medtr3g098070, Medtr3g051770, Medtr1g034030, Medtr7g106730, Medtr8g089975, Medtr2g026695, Medtr4g131060, Medtr1g013700, Medtr4g114670,
Medtr2g095290, Medtr8g095440, Medtr5g092815, Medtr3g466480, Medtr8g024600, Medtr8g079790, Medtr2g105010, Medtr7g072575, Medtr2g045470, Medtr4g006970, Medtr1g052530, Medtr6g012980, Medtr4g107490, Medtr5g038570, Medtr5g075100, Medtr5g018050, Medtr5g089320, Medtr3g099767, Medtr1g040875, Medtr5g064540, Medtr5g013550, Medtr6g048250, Medtr4g119400, Medtr7g116390, Medtr4g059560,
Medtr4g123940, Medtr1g096490, Medtr5g088350, Medtr3g099920, Medtr4g086660, Medtr2g006330, Medtr3g092230, Medtr1g055255, Medtr8g095330, Medtr1g101630, Medtr2g094090, Medtr4g132040, Medtr8g024590, Medtr3g098090, Medtr5g067150, Medtr5g099240, Medtr4g132070, Medtr8g043970, Medtr5g075060, Medtr4g086855, Medtr7g072605, Medtr4g099240, Medtr7g068710, Medtr0392s0010, Medtr1g026190,
Medtr7g091890, Medtr7g089480, Medtr1g054865, Medtr5g092810, Medtr6g012990, Medtr2g016340, Medtr4g099220, Medtr0028s0170, Medtr7g113330, Medtr3g116850, Medtr3g086940, Medtr1g041150, Medtr8g079560, Medtr7g106710, Medtr1g080020, Medtr4g029020, Medtr4g133970, Medtr2g019575, Medtr5g022030, Medtr4g066660, Medtr3g097320, Medtr8g086380

AGC kinase superfamily (34):
Medtr2g018990, Medtr2g095980, Medtr2g062850, Medtr7g033640, Medtr8g070530, Medtr7g104180, Medtr1g442790, Medtr5g069000, Medtr8g446990, Medtr1g069735, Medtr6g004720, Medtr4g107280, Medtr2g098240, Medtr1g042700, Medtr2g027240, Medtr1g090917, Medtr2g069990, Medtr1g019340, Medtr7g053200, Medtr7g073520, Medtr7g097150, Medtr4g035835, Medtr4g065080, Medtr8g011780, Medtr2g040150,
Medtr1g060790, Medtr4g061610, Medtr7g081665, Medtr3g104700, Medtr4g113790, Medtr8g006870, Medtr1g075880, Medtr6g470940, Medtr3g010260

Kinase (3):
Medtr8g040300, Medtr8g035890, Medtr3g110405

Kinase (1):
Medtr4g078555

Kinase (1):
Medtr3g465790

MapMan bin: Protein modification > phosphorylation
Identifier: 18.4
Parent bin: Protein modification
Child terms with annotated genes: Protein modification > phosphorylation > TKL protein kinase superfamily (837); Protein modification > phosphorylation > protein kinase (CDC7) (1); Protein modification > phosphorylation > protein kinase (Haspin) (1); Protein modification > phosphorylation > bifunctional protein kinase and mRNA endoribonuclease (IRE) (3); Protein modification > phosphorylation > protein kinase (NAK) (2); Protein modification > phosphorylation > protein kinase (NEK) (7); Protein modification > phosphorylation > protein kinase (SCY1) (1); Protein modification > phosphorylation > protein kinase (TTK) (2); Protein modification > phosphorylation > protein kinase (ULK) (5); Protein modification > phosphorylation > protein kinase (VPS15) (1); Protein modification > phosphorylation > protein kinase (WEE) (1); Protein modification > phosphorylation > STE protein kinase superfamily (57); Protein modification > phosphorylation > protein kinase (TLK) (8); Protein modification > phosphorylation > atypical protein kinase (RIO) (4); Protein modification > phosphorylation > atypical protein kinase (ABC1) (20); Protein modification > phosphorylation > bifunctional cGMP-dependent protein kinase and phosphatase (PKG) (1); Protein modification > phosphorylation > protein tyrosine phosphatase (PTP) superfamily (6); Protein modification > phosphorylation > protein serine/threonine phosphatase superfamily (121); Protein modification > phosphorylation > protein aspartate phosphatase superfamily (31); Protein modification > phosphorylation > protein dual-specifity phosphatase families (9); Protein modification > phosphorylation > CMGC protein kinase superfamily (89); Protein modification > phosphorylation > CK protein kinase superfamily (20); Protein modification > phosphorylation > CAMK protein kinase superfamily (97); Protein modification > phosphorylation > AGC protein kinase superfamily (34); Protein modification > phosphorylation > protein kinase (Aurora) (3); Protein modification > phosphorylation > protein kinase (BUB) (1); Protein modification > phosphorylation > protein kinase (BUD32) (1)
